Prephenate biosynthesis in Dactylellina haptotyla CBS 200.50

Class: Metabolic intermediate biosynthesis. Proteins placed by automatic annotation (unreviewed entries).

Sub-pathway: prephenate from chorismate
Step 1 of 1: chorismate mutase (EC 5.4.99.5). Genes: H072_6156 (S8BKX6)
  chorismate = prephenate [RHEA:13897]
